Guanine degradation in Devosia crocina

Class: Purine metabolism. Proteins placed by automatic annotation (unreviewed entries).

Sub-pathway: xanthine from guanine
Step 1 of 1: guanine deaminase (EC 3.5.4.3). Genes: SAMN05216456_0778 (A0A1I7N4G3)
  guanine + H2O + H(+) = xanthine + NH4(+) [RHEA:14665]
